EMBL GEMs Aquimarina longa SW024: 4 hydroxyphenylacetate catabolism
Organism: Aquimarina longa SW024
7 reactions and 4 genes.
The model file names no subsystems; reactions are grouped by the subsystem or pathway that their identifiers have in BiGG, VMH, KEGG or MetaCyc, so a group may be only a fragment of its pathway.

1. 4 hydroxyphenylacetate 3 monooxygenase FADH2, EC 1.14.14.9
   FADH2 + O2 + 4-Hydroxyphenylacetate => FAD + H2O + 3-4-Dihydroxyphenylacetate  (cytosol)

2. 3 4 dihydroxyphenylacetate 2 3 dioxygenase, EC 1.13.11.15
   O2 + 3-4-Dihydroxyphenylacetate => H+ + 2-Hydroxy-5-carboxymethylmuconate-Semialdehyde  (cytosol)
   Genes: WP_062054204.1

3. 4 carboxy 2 hydroxymuconate 6 semialdehyde dehydrogenase, EC 1.2.1.60
   H2O + NAD+ + 2-Hydroxy-5-carboxymethylmuconate-Semialdehyde => 2 H+ + NADH + 5-Carboxymethyl-2-hydroxymuconate  (cytosol)
   Genes: WP_062053068.1

4. 5 carboxymethyl 2 hydroxymuconate delta isomerase, EC 5.3.3.10
   5-Carboxymethyl-2-hydroxymuconate => 5-Carboxy-2-oxohept-3-enedioate  (cytosol)
   Genes: WP_062059597.1

5. 5 carboxy 2 oxohept 3 enedioate decarboxylation
   H+ + 5-Carboxy-2-oxohept-3-enedioate => CO2 + 2-Hydroxyhepta-2-4-dienedioate  (cytosol)
   Genes: WP_062059701.1

6. 2hh24dd hydratase
   H2O + 2-Hydroxyhepta-2-4-dienedioate => 4-Hydroxy-2-ketopimelate  (cytosol)

7. 4h2kpi Lyase, EC 4.1.2.52
   4-Hydroxy-2-ketopimelate => Pyruvate + Succinic semialdehyde  (cytosol)

Genes: WP_062053068.1, WP_062059597.1, WP_062054204.1, WP_062059701.1